Organism: Paenibacillus taihuensis. Proteins placed by automatic annotation (unreviewed entries).

Other members. Genes: efp (A8990_12858, A0A3D9QXD4)

Pathway: polypeptide chain elongation (protein biosynthesis) in Paenibacillus taihuensis.
